# Treponema pallidum Japan339

Carbohydrate-active enzymes of this genome, by CAZy family (locus or protein name [GenBank protein]).
Taxonomy ID: 160
Lineage: cellular organisms; Bacteria; Pseudomonadati; Spirochaetota; Spirochaetia; Treponematales; Treponemataceae; Treponema
Glycoside Hydrolases (GH) in 5 proteins; GlycosylTransferases (GT) in 5 proteins; Carbohydrate-Binding Modules (CBM) in 7 proteins

GH23 (1): KEA05_00210 [QUL12794.1]
GH23+CBM50+CBM50 (1): KEA05_03110 [QUL12398.1]
GH57 (2): KEA05_00760 [QUL12892.1]; KEA05_01775 [QUL13063.1]
GH63 (1): KEA05_04615 [QUL12664.1]
GT26 (1): KEA05_01410 [QUL13002.1]
GT28 (1): KEA05_02600 (MurG) [QUL13205.1]
GT51 (1): KEA05_03535 [QUL12469.1]
GT119 (2): KEA05_02480 (RodA) [QUL13188.1]; KEA05_01920 (FtsW) [QUL13089.1]
CBM50 (4): KEA05_00800 [QUL12900.1]; KEA05_03540 [QUL13258.1]; KEA05_00205 [QUL12793.1]; KEA05_01315 [QUL12987.1]
CBM50+CBM50 (2): KEA05_04295 [QUL12609.1]; KEA05_02195 [QUL13139.1]